Organism: Oryza sativa ssp. indica
Source: MapMan bin assignment (PLAZA 5.0)

Genes assigned to this bin (1):
- OsR498G1119688800.01

MapMan bin: Photosynthesis > photophosphorylation > photosystem II > assembly > stabilizing factor (Psb33)
Identifier: 1.1.1.3.13
Parent bin: Photosynthesis > photophosphorylation > photosystem II > assembly
